A KEGG organism pathway
Organism: Magnetospirillum gryphiswaldense MSR-1 (Prokaryotes > Bacteria > Alphaproteobacteria > Magnetospirillum)
Projected from a reference pathway through KEGG orthologs, so not all of it need apply to this organism.

Interactions and regulation (reference wiring, genes placed by orthology)
* cheA1 group (cheA1, cheA4, cheA2, cheA3) activates cheY_10 group (cheY_10, cheY_11, cheY1, cheY4, cheY_6, cheY_7, cheY_8, kdpE_2, cheY_1, cheY_13, mprA_1) and cheB3 group (cheB3, cheB1, cheB4, cheB2, cheR_1, cph1_20, cheR2_2, fixJ) by phosphorylation.
* cheB3 group activates and inhibits mcp5 group (mcp5, pctC_1, mcp2_1, mcp4_1, ctpL, cetA3, mcp2_5, mcp4_8, mcp4_9, mcp3, tar_2, mcp4_13, mcp4_16, mcp4_17, mcp4_18, mcp4_19, mcp4_20, ctpH_2, mcp4_12, mcp4_3, mcp4_4, mcp2_4, mcp4_5, mcp3_2, mcp4_2, pctA, mcpA, pctC_2, tsr, mcpS_1, mcp4_6, pctB_3, yoaH_2, ctpH_3, mcp-Hr1, MSR1_15250 [mcp]) and aer1/aer2 by demethylation.
* aer1/aer2 activates the complex of cheW3 group (cheW3, cheW1, cheW4, cheW2_1, cheW2-2, cheW_3) + cheA1 group.
* mcp5 group activates the complex of cheW3 group + cheA1 group.
* cheY_10 group acts indirectly on the complex of fliN_1/fliN_2 + fliM + fliG.
* cheY_10 group dissociates from cheC.
* cheC binds cheD4.
* cheD4 activates mcp5 group and aer1/aer2.
* The complex of fliN_1/fliN_2 + fliM + fliG acts indirectly on the complex of motA1/motA2 + motB1/motB_3/motB2.
* cheR3 group (cheR3, cheR1, cheR4, cheR2, cheR_1, cph1_20, cheR2_2, fixJ) activates and inhibits mcp5 group and aer1/aer2 by methylation.
* MSR1_26980 [cheZ]/MSR1_36620 [cheZ]/MSR1_38280 [cheZ] inhibits cheY_10 group by dephosphorylation.
* fliN_1/fliN_2 inhibits cheY_10 group by dephosphorylation.
* D-Ribose activates rbsB.

Genes
* mcp5 (MSR1_02290): methyl-accepting chemotaxis protein [K03406]
* pctC_1 (MSR1_06210): Methyl-accepting chemotaxis protein PctC [K03406]
* mcp2_1 (MSR1_02020): Methyl-accepting chemotaxis protein 2 [K03406]
* mcp4_1 (MSR1_04500): Methyl-accepting chemotaxis protein 4 [K03406]
* ctpL (MSR1_04510): Methyl-accepting chemotaxis protein CtpL [K03406]
* cetA3 (MSR1_19620): methyl-accepting chemotaxis protein [K03406]
* mcp2_5 (MSR1_22810): Methyl-accepting chemotaxis protein 2 [K03406]
* mcp4_8 (MSR1_23210): Methyl-accepting chemotaxis protein 4 [K03406]
* mcp4_9 (MSR1_23250): Methyl-accepting chemotaxis protein 4 [K03406]
* mcp3 (MSR1_26780): methyl-accepting chemotaxis protein [K03406]
* tar_2 (MSR1_27020): Methyl-accepting chemotaxis protein II [K03406]
* mcp4_13 (MSR1_27180): Methyl-accepting chemotaxis protein 4 [K03406]
* mcp4_16 (MSR1_28220): Methyl-accepting chemotaxis protein 4 [K03406]
* mcp4_17 (MSR1_35150): Methyl-accepting chemotaxis protein 4 [K03406]
* mcp4_18 (MSR1_36210): Methyl-accepting chemotaxis protein 4 [K03406]
* mcp4_19 (MSR1_36220): Methyl-accepting chemotaxis protein 4 [K03406]
* mcp4_20 (MSR1_36360): Methyl-accepting chemotaxis protein 4 [K03406]
* ctpH_2 (MSR1_37860): Methyl-accepting chemotaxis protein CtpH [K03406]
* mcp4_12 (MSR1_24510): Methyl-accepting chemotaxis protein 4 [K03406]
* mcp4_3 (MSR1_12760): methyl-accepting chemotaxis protein [K03406]
* mcp4_4 (MSR1_12820): methyl-accepting chemotaxis protein [K03406]
* mcp2_4 (MSR1_12940): Methyl-accepting chemotaxis protein 2 [K03406]
* mcp-Hr1 (MSR1_18100): methyl-accepting chemotaxis protein [K03406]
* mcp4_5 (MSR1_18220): Methyl-accepting chemotaxis protein 4 [K03406]
* mcp3_2 (MSR1_07210): Methyl-accepting chemotaxis protein 3 [K03406]
* mcp4_2 (MSR1_09120): Methyl-accepting chemotaxis protein 4 [K03406]
* pctA (MSR1_13880): Methyl-accepting chemotaxis protein PctA [K03406]
* MSR1_15250: hypothetical protein [K03406]
* mcpA (MSR1_16060): Methyl-accepting chemotaxis protein McpA [K03406]
* pctC_2 (MSR1_16220): Methyl-accepting chemotaxis protein PctC [K03406]
* tsr (MSR1_16280): Methyl-accepting chemotaxis protein I [K03406]
* mcpS_1 (MSR1_20470): Methyl-accepting chemotaxis protein McpS [K03406]
* mcp4_6 (MSR1_20770): Methyl-accepting chemotaxis protein 4 [K03406]
* pctB_3 (MSR1_21730): Methyl-accepting chemotaxis protein PctB [K03406]
* yoaH_2 (MSR1_23630): Putative methyl-accepting chemotaxis protein YoaH [K03406]
* ctpH_3 (MSR1_39740): Methyl-accepting chemotaxis protein CtpH [K03406]
* aer1 (MSR1_08650): aerotaxis receptor [K03776]
* aer2 (MSR1_26020): aerotaxis receptor [K03776]
* rbsB (MSR1_09840): D-ribose-binding periplasmic protein precursor [K10439]
* cheA1 (MSR1_34380): CheA histidine kinase + Rec domain [K03407; EC 2.7.13.3]
* cheA4 (MSR1_12740): CheA histidine kinase [K03407; EC 2.7.13.3]
* cheA2 (MSR1_09060): CheA histidine kinase + Rec domain [K03407; EC 2.7.13.3]
* cheA3 (MSR1_26810): CheA histidine kinase + Rec domain [K03407; EC 2.7.13.3]
* cheW3 (MSR1_26840): CheW-like domain protein [K03408]
* cheW1 (MSR1_34370): chemotaxis protein CheW [K03408]
* cheW4 (MSR1_12750): CheW-like domain protein [K03408]
* cheW2_1 (MSR1_09020): CheW-like domain protein [K03408]
* cheW2-2 (MSR1_09040): CheW-like domain protein [K03408]
* cheW_3 (MSR1_16070): Chemotaxis protein CheW [K03408]
* cheY_10 (MSR1_26970): Chemotaxis protein CheY [K03413]
* cheY_11 (MSR1_27770): Chemotaxis protein CheY [K03413]
* cheY1 (MSR1_34360): CheY-like receiver [K03413]
* cheY4 (MSR1_12730): CheY-like receiver [K03413]
* cheY_6 (MSR1_16400): Chemotaxis protein CheY [K03413]
* cheY_7 (MSR1_17560): Chemotaxis protein CheY [K03413]
* cheY_8 (MSR1_17570): Chemotaxis protein CheY [K03413]
* kdpE_2 (MSR1_23710): KDP operon transcriptional regulatory protein KdpE [K03413]
* cheY_1 (MSR1_01870): Chemotaxis protein CheY [K03413]
* cheY_13 (MSR1_36530): Chemotaxis protein CheY [K03413]
* mprA_1 (MSR1_13090): Response regulator MprA [K03413]
* cheC (MSR1_01680): CheY-P phosphatase CheC [K03410]
* MSR1_26980: chemotaxis regulator CheZ [K03414]
* MSR1_36620: chemotaxis regulator CheZ [K03414]
* MSR1_38280: chemotaxis regulator CheZ [K03414]
* cheB3 (MSR1_26790): chemotaxis response regulator protein-glutamate methylesterase [K03412; EC 3.1.1.61, 3.5.1.44]
* cheB1 (MSR1_34350): chemotaxis response regulator protein-glutamate methylesterase [K03412; EC 3.1.1.61, 3.5.1.44]
* cheB4 (MSR1_12790): chemotaxis response regulator protein-glutamate methylesterase [K03412; EC 3.1.1.61, 3.5.1.44]
* cheB2 (MSR1_09070): chemotaxis response regulator protein-glutamate methylesterase [K03412; EC 3.1.1.61, 3.5.1.44]
* cheR_1 (MSR1_04200): Chemotaxis protein methyltransferase [K13924; EC 2.1.1.80, 3.1.1.61]
* cph1_20 (MSR1_16320): Phytochrome-like protein cph1 [K13924; EC 2.1.1.80, 3.1.1.61]
* cheR2_2 (MSR1_15920): Chemotaxis protein methyltransferase Cher2 [K13924; EC 2.1.1.80, 3.1.1.61]
* fixJ (MSR1_16010): Transcriptional regulatory protein FixJ [K13924; EC 2.1.1.80, 3.1.1.61]
* cheD4 (MSR1_12780): chemoreceptor glutamine deamidase CheD [K03411; EC 3.5.1.44]
* cheR3 (MSR1_26800): chemotaxis protein methyltransferase [K00575; EC 2.1.1.80]
* cheR1 (MSR1_34340): chemotaxis protein methyltransferase CheR [K00575; EC 2.1.1.80]
* cheR4 (MSR1_12770): chemotaxis protein methyltransferase [K00575; EC 2.1.1.80]
* cheR2 (MSR1_09030): chemotaxis protein methyltransferase CheR [K00575; EC 2.1.1.80]
* fliG (MSR1_27600): Flagellar motor switch protein FliG [K02410]
* fliM (MSR1_26940): Flagellar motor switch protein FliM [K02416]
* fliN_1 (MSR1_01740): Flagellar motor switch protein FliN [K02417]
* fliN_2 (MSR1_27580): Flagellar motor switch protein FliN [K02417]
* motA1 (MSR1_11650): motility protein A1 [K02556]
* motA2 (MSR1_12490): motility protein A2 [K02556]
* motB1 (MSR1_11660): motility protein B1 [K02557]
* motB_3 (MSR1_19570): Motility protein B [K02557]
* motB2 (MSR1_12500): motility protein B2 [K02557]

The pathway described above: Bacterial chemotaxis - Magnetospirillum gryphiswaldense MSR-1
KEGG pathway mgry02030
Class: Cellular Processes > Cell motility
